Organism: Pelotomaculum thermopropionicum SI. Proteins placed by automatic annotation (unreviewed entries).

Sub-pathway: (R)-pantoate from 3-methyl-2-oxobutanoate
Step 1 of 2: 3-methyl-2-oxobutanoate hydroxymethyltransferase (EC 2.1.2.11). Genes: PanB (PTH_0220, A5D5T4)
  (6R)-5,10-methylene-5,6,7,8-tetrahydrofolate + 3-methyl-2-oxobutanoate + H2O = 2-dehydropantoate + (6S)-5,6,7,8-tetrahydrofolate [RHEA:11824]

Pathway: (R)-pantothenate biosynthesis (cofactor biosynthesis) in Pelotomaculum thermopropionicum SI.
